Ubiquinone biosynthesis in Vulcaniibacterium tengchongense

Class: Cofactor biosynthesis. Proteins placed by automatic annotation (unreviewed entries).

Member: 4-hydroxybenzoate polyprenyltransferase (EC 2.5.1.39). Genes: ubiA (EDC50_1835, A0A3N4VES3)
  all-trans-octaprenyl diphosphate + 4-hydroxybenzoate = 4-hydroxy-3-(all-trans-octaprenyl)benzoate + diphosphate [RHEA:27782]
Member: 2-methoxy-6-polyprenyl-1,4-benzoquinol methylase (EC 2.1.1.201); demethylmenaquinone methyltransferase (EC 2.1.1.163). Genes: ubiE (EDC50_1592, A0A3N4V9T7)
  a 2-methoxy-6-(all-trans-polyprenyl)benzene-1,4-diol + S-adenosyl-L-methionine = a 5-methoxy-2-methyl-3-(all-trans-polyprenyl)benzene-1,4-diol + S-adenosyl-L-homocysteine + H(+) [RHEA:28286]
  a 2-demethylmenaquinol + S-adenosyl-L-methionine = a menaquinol + S-adenosyl-L-homocysteine + H(+) [RHEA:42640]
Member: 3-demethylubiquinol 3-O-methyltransferase (EC 2.1.1.64); 2-polyprenyl-6-hydroxyphenol methylase (EC 2.1.1.222). Genes: ubiG (EDC50_1251, A0A3N4VY49)
  a 3-demethylubiquinol + S-adenosyl-L-methionine = a ubiquinol + S-adenosyl-L-homocysteine + H(+) [RHEA:44380]
  a 3-(all-trans-polyprenyl)benzene-1,2-diol + S-adenosyl-L-methionine = a 2-methoxy-6-(all-trans-polyprenyl)phenol + S-adenosyl-L-homocysteine + H(+) [RHEA:31411]
Member: 3-demethoxyubiquinol 3-hydroxylase (EC 1.14.99.60). Genes: coq7 (EDC50_1436, A0A3N4VCS6)
  a 5-methoxy-2-methyl-3-(all-trans-polyprenyl)benzene-1,4-diol + AH2 + O2 = a 3-demethylubiquinol + A + H2O [RHEA:50908]
Other members. Genes: ubiJ (EDC50_3105, A0A3N4UXH0), ubiK (EDC50_3115, A0A3N4UXI4), EDC50_2938 (A0A3N4UZY7), EDC50_3106 (A0A3N4VNN0), EDC50_2939 (A0A3N4VR37)
